Organism: Climacteris rufus. Proteins placed by automatic annotation (unreviewed entries).

Member: diphthine--ammonia ligase (EC 6.3.1.14). Genes: Dph6 (CLIRUF_R07770, A0A7K6QQE3)
  diphthine-[translation elongation factor 2] + NH4(+) + ATP = diphthamide-[translation elongation factor 2] + AMP + diphosphate + H(+) [RHEA:19753]
Member: 2-(3-amino-3-carboxypropyl)histidine synthase (EC 2.5.1.108). Genes: Dph1 (CLIRUF_R01136, A0A7K6QT14)
  L-histidyl-[translation elongation factor 2] + S-adenosyl-L-methionine = 2-[(3S)-amino-3-carboxypropyl]-L-histidyl-[translation elongation factor 2] + S-methyl-5'-thioadenosine + H(+) [RHEA:36783]
Member: diphthine methyl ester synthase (EC 2.1.1.314). Genes: Dph5 (CLIRUF_R14374, A0A7K6QJL7)
  2-[(3S)-amino-3-carboxypropyl]-L-histidyl-[translation elongation factor 2] + 4 S-adenosyl-L-methionine = diphthine methyl ester-[translation elongation factor 2] + 4 S-adenosyl-L-homocysteine + 3 H(+) [RHEA:42652]
Other members. Genes: Dph2 (CLIRUF_R08259, A0A7K6QZ51)

Pathway: peptidyl-diphthamide biosynthesis (protein modification) in Climacteris rufus.
